A KEGG organism pathway
Organism: Vibrio japonicus (Prokaryotes > Bacteria > other Gammaproteobacteria > Vibrio)
Genes are placed on KEGG's reference pathway by orthology. The organism may not use every step.

Reaction sequence 1
1. Oxaloacetate + Propanoyl-CoA <=> 2-Methylcitrate. 2-Methylcitrate + CoA <=> Propanoyl-CoA + Oxaloacetate + H2O (R00931, EC 2.3.3.5). Catalysed by 2-methylcitrate synthase: prpC (NP165_06985).
2. 2-Methylcitrate => 2-Methyl-trans-aconitate. 2-Methylcitrate <=> 2-Methyl-trans-aconitate + H2O (R11263, EC 4.2.1.117). Catalysed by 2-methylcitrate dehydratase (2-methyl-trans-aconitate forming): acnD (NP165_06980).
3. 2-Methyl-trans-aconitate <=> (Z)-But-2-ene-1,2,3-tricarboxylate (R11264, EC 5.3.3.-). Catalysed by 2-methylaconitate isomerase: prpF (NP165_06975).
4. (Z)-But-2-ene-1,2,3-tricarboxylate <=> (2S,3R)-3-Hydroxybutane-1,2,3-tricarboxylate. (2S,3R)-3-Hydroxybutane-1,2,3-tricarboxylate <=> (Z)-But-2-ene-1,2,3-tricarboxylate + H2O (R04425, EC 4.2.1.99). Catalysed by aconitate hydratase 2 / 2-methylisocitrate dehydratase: acnB (NP165_10845).
5. (2S,3R)-3-Hydroxybutane-1,2,3-tricarboxylate <=> Succinate. (2S,3R)-3-Hydroxybutane-1,2,3-tricarboxylate <=> Pyruvate + Succinate (R00409, EC 4.1.3.30). Catalysed by isocitrate/methylisocitrate lyase: aceA (NP165_10105), NP165_14020; methylisocitrate lyase: prpB (NP165_06990).
6. Succinate => Fumarate. Quinone + Succinate <=> Hydroquinone + Fumarate (R02164, EC 1.3.5.1). Catalysed by succinate dehydrogenase flavoprotein subunit: sdhA (NP165_09270); succinate dehydrogenase iron-sulfur subunit: NP165_09265; succinate dehydrogenase cytochrome b subunit: sdhC (NP165_09280); succinate dehydrogenase membrane anchor subunit: sdhD (NP165_09275); succinate dehydrogenase flavoprotein subunit: frdA (NP165_00970); succinate dehydrogenase iron-sulfur subunit: NP165_00965; succinate dehydrogenase subunit C: frdC (NP165_00960); succinate dehydrogenase subunit D: frdD (NP165_00955).
7. Fumarate => (S)-Malate. (S)-Malate <=> Fumarate + H2O (R01082, EC 4.2.1.2). Catalysed by fumarate hydratase, class I: NP165_05705; fumarate hydratase, class II: NP165_15535.
8. (S)-Malate => Oxaloacetate. (S)-Malate + NAD+ <=> Oxaloacetate + NADH + H+ (R00342, EC 1.1.1.37). Catalysed by malate dehydrogenase: mdh (NP165_01875).

Reaction sequence 2 (genes listed for only part of it)
1. S,S-Dimethyl-beta-propiothetin => Dimethyl sulfide + 3-Hydroxypropanoate. Reaction R13452. No gene is listed for this step.
2. 3-Hydroxypropanoate <=> 3-Oxopropanoate (R13457). Catalysed by 3-hydroxypropionate dehydrogenase: NP165_06220.
3. 3-Oxopropanoate => Acetyl-CoA. 3-Oxopropanoate + CoA + NAD+ <=> Acetyl-CoA + CO2 + NADH + H+ (R00705, EC 1.2.1.18, 1.2.1.27). Catalysed by malonate-semialdehyde dehydrogenase (acetylating) / methylmalonate-semialdehyde dehydrogenase: NP165_06235, NP165_14465, NP165_19185. Alternatively: 3-Oxopropanoate + CoA + NADP+ <=> Acetyl-CoA + CO2 + NADPH + H+ (R00706, EC 1.2.1.18). Catalysed by malonate-semialdehyde dehydrogenase (acetylating) / methylmalonate-semialdehyde dehydrogenase: NP165_06235, NP165_14465, NP165_19185.

Further reactions
* Propenoyl-CoA <=> 3-Hydroxypropionyl-CoA. 3-Hydroxypropionyl-CoA <=> Propenoyl-CoA + H2O (R03045, EC 4.2.1.17). Catalysed by enoyl-CoA hydratase: NP165_19380; 3-hydroxyacyl-CoA dehydrogenase / enoyl-CoA hydratase / 3-hydroxybutyryl-CoA epimerase: fadJ (NP165_08615); 3-hydroxyacyl-CoA dehydrogenase / enoyl-CoA hydratase / 3-hydroxybutyryl-CoA epimerase / enoyl-CoA isomerase: fadB (NP165_13125).
* Propanoyl-CoA <=> Propionyladenylate. Propionyladenylate + CoA <=> AMP + Propanoyl-CoA (R00926, EC 6.2.1.1, 6.2.1.17). Catalysed by acetyl-CoA synthetase: acs (NP165_12235), acsA (NP165_14525); propionyl-CoA synthetase: NP165_06970.
* Propionyladenylate <=> Propanoate. ATP + Propanoate <=> Diphosphate + Propionyladenylate (R01354, EC 6.2.1.1, 6.2.1.17). Catalysed by acetyl-CoA synthetase: acs, acsA; propionyl-CoA synthetase: NP165_06970.
* Propanoyl phosphate <=> Propanoyl-CoA. Propanoyl-CoA + Orthophosphate <=> Propanoyl phosphate + CoA (R00921, EC 2.3.1.8). Catalysed by phosphate acetyltransferase: pta (NP165_17635); phosphate acetyltransferase: pta (NP165_05060).
* 2-Oxobutanoate <=> Propanoyl-CoA. 2-Oxobutanoate + CoA <=> Propanoyl-CoA + Formate (R06987, EC 2.3.1.54). Catalysed by formate C-acetyltransferase: pflB (NP165_05245).
* Thiamin diphosphate + 2-Oxobutanoate => 2-(alpha-Hydroxypropyl)thiamine diphosphate. 2-Oxobutanoate + Thiamin diphosphate <=> 2-(alpha-Hydroxypropyl)thiamine diphosphate + CO2 (R10996, EC 1.2.4.4). Catalysed by 2-oxoisovalerate dehydrogenase E1 component subunit alpha: pdhA (NP165_14040); 2-oxoisovalerate dehydrogenase E1 component subunit beta: NP165_14045; 2-oxoisovalerate dehydrogenase E1 component: pdhA (NP165_14530).
* 2-(alpha-Hydroxypropyl)thiamine diphosphate + Enzyme N6-(lipoyl)lysine <=> Enzyme N6-(S-propyldihydrolipoyl)lysine + Thiamin diphosphate (R10997, EC 1.2.4.4). Catalysed by 2-oxoisovalerate dehydrogenase E1 component subunit alpha: pdhA; 2-oxoisovalerate dehydrogenase E1 component subunit beta: NP165_14045; 2-oxoisovalerate dehydrogenase E1 component: pdhA.
* Enzyme N6-(S-propyldihydrolipoyl)lysine => Enzyme N6-(dihydrolipoyl)lysine + Propanoyl-CoA. Propanoyl-CoA + Enzyme N6-(dihydrolipoyl)lysine <=> CoA + Enzyme N6-(S-propyldihydrolipoyl)lysine (R10998, EC 2.3.1.168). Catalysed by 2-oxoisovalerate dehydrogenase E2 component (dihydrolipoyl transacylase): NP165_14050.
* Enzyme N6-(dihydrolipoyl)lysine => Enzyme N6-(lipoyl)lysine. Enzyme N6-(dihydrolipoyl)lysine + NAD+ <=> Enzyme N6-(lipoyl)lysine + NADH + H+ (R07618, EC 1.8.1.4). Catalysed by dihydrolipoyl dehydrogenase: NP165_01045, lpdA (NP165_10930).
* Propanoate <=> Propanoyl-CoA. Acetyl-CoA + Propanoate <=> Acetate + Propanoyl-CoA (R00928, EC 2.8.3.1). Catalysed by propionate CoA-transferase: NP165_19740.
* Propanoate <=> Propanoyl phosphate. ATP + Propanoate <=> ADP + Propanoyl phosphate (R01353, EC 2.7.2.1). Catalysed by acetate kinase: NP165_05065, NP165_14830.
* Propenoyl-CoA => Propanoyl-CoA. Propanoyl-CoA + NADP+ <=> Propenoyl-CoA + NADPH + H+ (R00919, EC 1.3.1.-). Catalysed by acrylyl-CoA reductase (NADPH): NP165_00080.
* Acetyl-CoA => Malonyl-CoA. ATP + Acetyl-CoA + HCO3- <=> ADP + Orthophosphate + Malonyl-CoA (R00742, EC 6.4.1.2). Catalysed by acetyl-CoA carboxylase, biotin carboxylase subunit: accC (NP165_12250); acetyl-CoA carboxylase carboxyl transferase subunit alpha: accA (NP165_03295); acetyl-CoA carboxylase carboxyl transferase subunit beta: accD (NP165_04695), accD (NP165_08835); acetyl-CoA carboxylase biotin carboxyl carrier protein: accB (NP165_12245).
* (S)-Methylmalonate semialdehyde => Propanoyl-CoA. (S)-Methylmalonate semialdehyde + CoA + NAD+ <=> Propanoyl-CoA + CO2 + NADH + H+ (R00935, EC 1.2.1.27). Catalysed by malonate-semialdehyde dehydrogenase (acetylating) / methylmalonate-semialdehyde dehydrogenase: NP165_06235, NP165_14465, NP165_19185.
* Succinate <=> Succinyl-CoA. ATP + Succinate + CoA <=> ADP + Orthophosphate + Succinyl-CoA (R00405, EC 6.2.1.5). Catalysed by succinyl-CoA synthetase alpha subunit: sucD (NP165_09245); succinyl-CoA synthetase beta subunit: sucC (NP165_09250).
* 2-Hydroxybutanoic acid <=> 2-Oxobutanoate. 2-Hydroxybutanoic acid + NAD+ <=> 2-Oxobutanoate + NADH + H+ (R01000, EC 1.1.1.27). Catalysed by L-lactate dehydrogenase: NP165_06045.
* Glycerone phosphate => Methylglyoxal. Glycerone phosphate <=> Methylglyoxal + Orthophosphate (R01016, EC 4.2.3.3). Catalysed by methylglyoxal synthase: NP165_06215, NP165_19890.
* Methylglyoxal => Hydroxyacetone. Methylglyoxal + NADPH + H+ <=> Hydroxyacetone + NADP+ (R02528, EC 1.1.1.-). Catalysed by NADP-dependent alcohol dehydrogenase: NP165_19910.
* (S)-Lactate <=> Lactoyl-CoA. Lactoyl-CoA + Propanoate <=> (S)-Lactate + Propanoyl-CoA (R01449, EC 2.8.3.1). Catalysed by propionate CoA-transferase: NP165_19740.

Name of this pathway: Propanoate metabolism - Vibrio japonicus
KEGG pathway vjp00640
Class: Metabolism > Carbohydrate metabolism

Modules complete in this genome
* Methylcitrate cycle (M00982)
